MapMan bin: Protein translocation > chloroplast > inner envelope Sec2 post-import insertion system
Species: Glycine max
Database: MapMan bin assignment (PLAZA 5.0)
Identifier: 23.1.4
Parent bin: Protein translocation > chloroplast
Child terms with annotated genes: Protein translocation > chloroplast > inner envelope Sec2 post-import insertion system > component SecA2 (1); Protein translocation > chloroplast > inner envelope Sec2 post-import insertion system > component SecY2 (1); Protein translocation > chloroplast > inner envelope Sec2 post-import insertion system > component SecE2 (2)

Protein translocation > chloroplast > inner envelope Sec2 post-import insertion system > component SecA2 (1):
LOC100793437

Protein translocation > chloroplast > inner envelope Sec2 post-import insertion system > component SecY2 (1):
- LOC100803256 (preprotein translocase subunit SCY2, chloroplastic)

Protein translocation > chloroplast > inner envelope Sec2 post-import insertion system > component SecE2 (2):
LOC100815558, LOC100790097
